C4 photosynthetic carbon assimilation cycle, PEPCK type

Organism: Solanum tuberosum
Source: PotatoCyc table of 20230103 (computationally predicted pathway/genome database)

Identifier: PWY-7117
Synonyms: C4 photosynthesis, PEPCK type
Pathway class: Photosynthesis
Expected taxonomic range: Magnoliopsida; Poaceae
Expected taxonomic range: Poaceae
References: PMID 17337522, 8215437, 20188622

Summary (from the reference record of this pathway):
RUBISCO (ribulose bisphosphate carboxylase/oxygenase) has both carboxylase (photosynthetic CO2 fixation) and oxygenase (photorespiration) activities. The carboxylase activity requires high CO2/O2 ratio to fix CO2, whereas the oxygenase activity acts at a decreased CO2/O2 ratio. At the time when RUBISCO first evolved, atmospheric CO2 concentration was very high and favored its carboxylase activity. However, later in evolution, atmospheric O2 began to rise and RUBISCO's oxygenase activity increased while carboxylase activity decreased. At current CO2 levels, photorespiration can reduce photosynthesis by more than 40%. C4 plants have evolved to respond to lowered CO2 level. The C4 photosynthetic carbon assimilation cycle depends on a specific Kranz anatomy to transport CO2 from the mesophyll cells to bundle sheath cells via C4 acids. Once inside the bundle sheath cells, CO2 is released from the C4 acids and thus generates a much higher concentration of CO2 to achieve a suppression of photorespiration and maximization of photosynthesis. There are at least three variations of the C4 photosynthetic carbon assimilation cycle in plants, namely the NADP-ME, NAD-ME, or PEPCK type. The major difference between the NADP- and NAD-ME types is the cosubstrate (NADP v.s. NAD) used by the malic enzyme that releases CO2 from malate. The PEPCK type employs a phosphoenolpyruvate carboxykinase to release CO2 from the C4 acid oxaloacetate (OAA). Depicted here is the PEPCK (phosphoenolpyruvate carboxykinase) variant. Note that the pathway spans two cell types, mesophyll and bundle sheath. The initial CO2 fixation occurs in the mesophyll cells in the form of OAA which is subsequently converted to aspartate. Aspartate enters the bundle sheath cells and is converted to back to OAA. Inside the bundle sheathe cells CO2 is released from OAA by PEPCK. Pyruvate reenters the mesophyll cells and replenishes phosphoenolpyruvate. While not all OAAs initially formed in the mesophyll cells following carbon fixation are converted to aspartate. Some are converted to malate. Malate enters the bundle sheath cells and releases CO2 by a malic enzyme, similar to the NAD-ME C4 pathway. The major reason for a NAD-ME portion of C4 pathway in the PEPCK type is to provide NADH in the bundle sheath cells [PMID 20188622]. NADH can be used for the production of ATP that is required to drive the PEPCK reaction.

Reactions in order:
1. pyruvate + L-glutamate <=> L-alanine + 2-oxoglutarate (EC 2.6.1.2; ALANINE-AMINOTRANSFERASE-RXN)
   enzyme: glutamate—pyruvate aminotransferase, encoded by Soltu.DM.01G012210, Soltu.DM.01G012220, Soltu.DM.03G037390, Soltu.DM.03G037400, Soltu.DM.03G037410, Soltu.DM.05G009560, Soltu.DM.05G009570, Soltu.DM.05G009660, Soltu.DM.05G015320, Soltu.DM.05G015330, Soltu.DM.05G015340, Soltu.DM.05G016050, Soltu.DM.06G022180, Soltu.DM.10G010550, Soltu.DM.10G010580
   follows step 3
2. L-alanine => L-alanine [out] (TRANS-RXN-399)
   no enzyme is linked to this step in the database
3. 2-oxoglutarate + L-alanine <=> L-glutamate + pyruvate (EC 2.6.1.2; RXN-13698)
   no enzyme is linked to this step in the database
   follows step 1
4. pyruvate + phosphate + ATP <=> H+ + phosphoenolpyruvate + AMP + diphosphate (EC 2.7.9.1; PYRUVATEORTHOPHOSPHATE-DIKINASE-RXN)
   enzyme: pyruvate phosphate dikinase, encoded by Soltu.DM.01G023530
5. phosphoenolpyruvate => phosphoenolpyruvate [out] (TRANS-RXN-400)
   no enzyme is linked to this step in the database
6. phosphoenolpyruvate + hydrogen carbonate => phosphate + oxaloacetate (EC 4.1.1.31; PEPCARBOX-RXN)
   enzyme: phosphoenolpyruvate carboxylase, encoded by Soltu.DM.04G001340, Soltu.DM.07G020790, Soltu.DM.07G023670, Soltu.DM.10G002820, Soltu.DM.12G030080
   follows step 4
7. oxaloacetate + L-glutamate <=> L-aspartate + 2-oxoglutarate (EC 2.6.1.1; ASPAMINOTRANS-RXN)
   enzyme: aspartate transaminase, encoded by Soltu.DM.03G016130, Soltu.DM.04G021890, Soltu.DM.07G008140, Soltu.DM.07G021010, Soltu.DM.08G010140, Soltu.DM.08G017480, Soltu.DM.08G026280, Soltu.DM.10G018890
   follows step 9
8. L-aspartate => L-aspartate [out] (TRANS-RXN-373)
   no enzyme is linked to this step in the database
9. L-aspartate + 2-oxoglutarate <=> L-glutamate + oxaloacetate (EC 2.6.1.1; RXN-13697)
   no enzyme is linked to this step in the database
   follows step 7
10. H+ + NADPH + oxaloacetate <=> (S)-malate + NADP+ (EC 1.1.1.82; MALATE-DEHYDROGENASE-NADP+-RXN)
   enzyme: malate dehydrogenase (NADP(+)), encoded by Soltu.DM.03G035720, Soltu.DM.05G014380, Soltu.DM.05G019720, Soltu.DM.08G014620, Soltu.DM.10G013770, Soltu.DM.12G010030, Soltu.DM.12G025380
   enzyme: malate dehydrogenase (NADP), encoded by Soltu.DM.11G004640
   follows step 6
11. (S)-malate => (S)-malate [out] (TRANS-RXN-374)
   no enzyme is linked to this step in the database
12. (S)-malate + NADP+ => pyruvate + CO2 + NADPH (EC 1.1.1.40; MALIC-NADP-RXN)
   enzyme: malate dehydrogenase, encoded by Soltu.DM.03G035720, Soltu.DM.05G014380, Soltu.DM.05G019720, Soltu.DM.08G014620, Soltu.DM.10G013770, Soltu.DM.11G004640, Soltu.DM.12G010030, Soltu.DM.12G025380
   follows step 10
13. oxaloacetate + ATP <=> CO2 + phosphoenolpyruvate + ADP (EC 4.1.1.49; PEPCARBOXYKIN-RXN)
   enzyme: phosphoenolpyruvate carboxykinase (ATP), encoded by Soltu.DM.04G006780, Soltu.DM.04G031580, Soltu.DM.05G025600, Soltu.DM.12G006400, Soltu.DM.12G006430
   follows step 9, 6
14. CO2 + H2O <=> hydrogen carbonate + H+ (EC 4.2.1.1; RXN0-5224)
   no enzyme is linked to this step in the database
   follows step 12

Genes (42): Soltu.DM.01G012210, Soltu.DM.01G012220, Soltu.DM.03G037390, Soltu.DM.03G037400, Soltu.DM.03G037410, Soltu.DM.05G009560, Soltu.DM.05G009570, Soltu.DM.05G009660, Soltu.DM.05G015320, Soltu.DM.05G015330, Soltu.DM.05G015340, Soltu.DM.05G016050, Soltu.DM.06G022180, Soltu.DM.10G010550, Soltu.DM.10G010580, Soltu.DM.01G023530, Soltu.DM.04G001340, Soltu.DM.07G020790, Soltu.DM.07G023670, Soltu.DM.10G002820, Soltu.DM.12G030080, Soltu.DM.03G016130, Soltu.DM.04G021890, Soltu.DM.07G008140, Soltu.DM.07G021010, Soltu.DM.08G010140, Soltu.DM.08G017480, Soltu.DM.08G026280, Soltu.DM.10G018890, Soltu.DM.03G035720, Soltu.DM.05G014380, Soltu.DM.05G019720, Soltu.DM.08G014620, Soltu.DM.10G013770, Soltu.DM.11G004640, Soltu.DM.12G010030, Soltu.DM.12G025380, Soltu.DM.04G006780, Soltu.DM.04G031580, Soltu.DM.05G025600, Soltu.DM.12G006400, Soltu.DM.12G006430
